# Ubiquinone and other terpenoid-quinone biosynthesis - Zeus faber (John dory)
KEGG pathway zfa00130
Organism: Zeus faber (John dory) (Eukaryotes > Animals > Fishes > Zeiformes)
Derived from the reference map by orthology, which does not show that the pathway is active here.
Only part of this genome's gene assignments is listed here.
Class: Metabolism > Metabolism of cofactors and vitamins

Ubiquinone (UQ), also called coenzyme Q, and plastoquinone (PQ) are electron carriers in oxidative phosphorylation and photosynthesis, respectively. The quinoid nucleus of ubiquinone is derived from the shikimate pathway; 4-hydroxybenzoate is directly formed from chorismate in bacteria, while it can be formed from either chorismate or tyrosine in yeast. The following biosynthesis of terpenoid moiety involves reactions of prenylation, decarboxylation, and three hydroxylations alternating with three methylations. The order of these reactions are somewhat different between bacteria and yeast. Phylloquinone (vitamin K1), menaquinone (vitamin K2), and tocopherol (vitamin E) are fat-soluble vitamins. Phylloquinone is a compound present in all photosynthetic plants serving as a cofactor for photosystem I-mediated electron transport. Menaquinone is an obligatory component of the electron-transfer pathway in bacteria.

## Reactions
2-Polyprenyl-3-methyl-6-methoxy-1,4-benzoquinone => 2-Polyprenyl-3-methyl-5-hydroxy-6-methoxy-1,4-benzoquinone. 2-Polyprenyl-3-methyl-6-methoxy-1,4-benzoquinone + NADH + Oxygen <=> 2-Polyprenyl-3-methyl-5-hydroxy-6-methoxy-1,4-benzoquinone + NAD+ + H2O (R13408, EC 1.14.13.253). Catalysed by 3-demethoxyubiquinone 3-hydroxylase (NADH): coq7 (307228675).
